EMBL GEMs Saccharopolyspora erythraea NRRL 2338: Central Metabolism
Organism: Saccharopolyspora erythraea NRRL 2338
4 reactions and 5 genes.
The model file names no subsystems; reactions are grouped by the subsystem or pathway that their identifiers have in BiGG, VMH, KEGG or MetaCyc, so a group may be only a fragment of its pathway.

- H+ + NADPH + Succinic semialdehyde <-> Gamma-hydroxybutyrate + NADP+ in the cytosol. Gamma-hydroxybutyrate dehydrogenase (NADPH) (EC 1.1.1.-, 1.1.1.), encoded by WP_009942140.1.
- Butanoyl-CoA <-> Isobutyryl-CoA in the cytosol. Isobutyryl-CoA mutase (EC 5.4.99.13), no gene assigned.
- Myo-Inositol + NAD+ -> H+ + NADH + 2-Inosose in the cytosol. Inositol 2-dehydrogenase (EC 1.1.1.18), encoded by SACE_RS22585 [WP_009943452_1] or SACE_RS15875 [WP_009946316_1] or WP_011873874.1.
- Acetoacetate + Succinyl-CoA -> Acetoacetyl-CoA + Succinate in the cytosol. 3-oxoacid CoA-transferase (Succinyl-CoA: acetoacetate) (EC 2.8.3.5), encoded by SACE_RS19445 [WP_009946707_1].

Genes: WP_009942140.1, SACE_RS22585, SACE_RS15875, WP_011873874.1, SACE_RS19445